# Amino acid metabolism > biosynthesis > glutamate family > histidine > histidinol-phosphate phosphatase

Organism: Avicennia marina
Source: MapMan bin assignment (PLAZA 5.0)

Genes assigned to this bin (1):
- MSTRG.16826

Identifier: 4.1.1.2.8
Parent bin: Amino acid metabolism > biosynthesis > glutamate family > histidine
